One subsystem of AGORA2 Eggerthella sp 1 3 56FAA, a genome-scale metabolic model of Eggerthella sp 1 3 56FAA, version 2.01: 3 reactions and 6 genes.

1. L-arabinitol:NADP oxidoreductase, EC 1.1.1.21
   L-arabinitol + Nicotinamide adenine dinucleotide phosphate ⇌ L-arabinose + proton + Nicotinamide adenine dinucleotide phosphate - reduced  (cytosol)
   Genes: 665943.3.peg.2746

2. L-ribulose-5-phosphate 3-epimerase, EC 5.1.3.22, 5.-.-.-
   L-Ribulose 5-phosphate ⇌ L-Xylulose 5-phosphate  (cytosol)
   Genes: 665943.3.283_38.peg

3. UDPglucoseNAD+ oxidoreductase, EC 1.1.1.22
   Water + 2 Nicotinamide adenine dinucleotide + UDPglucose ⇌ 3 proton + 2 Nicotinamide adenine dinucleotide - reduced + UDP-D-glucuronate  (cytosol)
   Genes: 665943.3.peg.2667 or 665943.3.peg.2677 or 665943.3.peg.745 or 665943.3.peg.785

Genes: 665943.3.peg.2746, 665943.3.283_38.peg, 665943.3.peg.2667, 665943.3.peg.2677, 665943.3.peg.745, 665943.3.peg.785

Subsystem: Pentose and glucuronate interconversions